L-tryptophan degradation via kynurenine pathway in Gasterosteus aculeatus aculeatus

Class: Amino-acid degradation. Proteins placed by automatic annotation (unreviewed entries).

Sub-pathway: L-kynurenine from L-tryptophan
Step 1 of 2: tryptophan 2,3-dioxygenase (EC 1.13.11.11). Genes: TDO2 (G3PW27)
  L-tryptophan + O2 = N-formyl-L-kynurenine [RHEA:24536]
